Organism: Candidatus Nitrosymbiomonas proteolyticus, genome GCA_017347465.1 (Other_Bacteria); 29 of 67 orthologous groups of one pathway present.

- DusA, tRNA-dihydrouridine synthase (COG0042; EC 1.3.1.91): NPRO_17580 (BBO24163.1, 360 aa)
- MiaA, tRNA A37 N6-isopentenylltransferase MiaA (COG0324; EC 2.5.1.75): NPRO_15150 (BBO23920.1, 289 aa)
- MiaB, tRNA A37 methylthiotransferase MiaB (COG0621; EC 2.8.4.3): NPRO_00820 (BBO22487.1, 438 aa), NPRO_08610 (BBO23266.1, 442 aa), NPRO_12080 (BBO23613.1, 468 aa)
- TsaB, tRNA A37 threonylcarbamoyladenosine modification protein TsaB (COG1214): NPRO_17070 (BBO24112.1, 189 aa)
- TsaC, tRNA A37 threonylcarbamoyladenosine synthetase subunit TsaC/SUA5/YrdC (COG0009; EC 2.7.7.87): NPRO_00120 (BBO22417.1, 311 aa)
- TsaD, tRNA A37 threonylcarbamoyltransferase TsaD (COG0533; EC 2.3.1.234): NPRO_17680 (BBO24173.1, 345 aa)
- TsaE, tRNA A37 threonylcarbamoyladenosine biosynthesis protein TsaE (COG0802): NPRO_05880 (BBO22993.1, 137 aa)
- Trm11, tRNA G10 N-methylase Trm11 (COG1041; EC 2.1.1.214): NPRO_14800 (BBO23885.1, 121 aa)
- TrmD, tRNA G37 N-methylase TrmD (COG0336; EC 2.1.1.228): NPRO_16490 (BBO24054.1, 238 aa)
- MnmA, tRNA U34 2-thiouridine synthase MnmA/TrmU, contains the PP-loop ATPase domain (COG0482; EC 2.8.1.13): NPRO_00840 (BBO22489.1, 361 aa)
- MnmE, tRNA U34 5-carboxymethylaminomethyl modifying GTPase MnmE/TrmE (COG0486): NPRO_24460 (BBO24851.1, 439 aa)
- MnmG, tRNA U34 5-carboxymethylaminomethyl modifying enzyme MnmG/GidA (COG0445): NPRO_12000 (BBO23605.1, 656 aa)
- PcnB, tRNA nucleotidyltransferase/poly(A) polymerase (COG0617; EC 2.7.7.72): NPRO_15670 (BBO23972.1, 464 aa)
- QueA, S-adenosylmethionine:tRNA-ribosyltransferase-isomerase (queuine synthetase) (COG0809; EC 2.4.99.17): NPRO_02940 (BBO22699.1, 337 aa)
- QueC, 7-cyano-7-deazaguanine synthase (queuosine biosynthesis) (COG0603; EC 6.3.4.20): NPRO_09550 (BBO23360.1, 230 aa)
- QueD, 6-pyruvoyl-tetrahydropterin synthase (COG0720; EC 4.1.2.50): NPRO_09300 (BBO23335.1, 140 aa), NPRO_24400 (BBO24845.1, 274 aa)
- QueE, 7-carboxy-7-deazaguanine synthase NrdG/QueE (COG0602; EC:4.3.99.3): NPRO_09560 (BBO23361.1, 234 aa)
- QueFC, NADPH-dependent 7-cyano-7-deazaguanine reductase QueF, C-terminal domain (COG0780; EC 1.7.1.13): NPRO_03610 (BBO22766.1, 118 aa)
- QueG, Epoxyqueuosine reductase QueG (queuosine biosynthesis) (COG1600; EC 1.17.99.6): NPRO_24560 (BBO24861.1, 323 aa)
- RluF, tRNA(Tyr)-35 pseudouridylate synthase RluF (COG1187): NPRO_21840 (BBO24589.1, 261 aa)
- Tgt, Queuine/archaeosine tRNA-ribosyltransferase (COG0343; EC 2.4.2.29): NPRO_08670 (BBO23272.1, 391 aa)
- TilS, tRNA(Ile)-lysidine synthase TilS/MesJ or tRNA-C32 2-thiocytidine synthase TtcA (COG0037; EC 6.3.4.19;EC 2.8.1.-): NPRO_25120 (BBO24917.1, 481 aa)
- TrmFO, Folate-dependent tRNA-U54 methylase TrmFO/GidA (COG1206; EC 2.1.1.74): NPRO_21560 (BBO24561.1, 466 aa)
- Dcm, tRNA-C38 C5-methylase DNMT2/TRDMT1 (COG0270; EC 2.1.1.204): NPRO_10300 (BBO23435.1, 312 aa)
- CmoM, tRNA-U34 5-carboxymethoxyuridine methylase CmoM (COG2227; EC:2.1.1.-): NPRO_03890 (BBO22794.1, 255 aa), NPRO_07120 (BBO23117.1, 252 aa), NPRO_13110 (BBO23716.1, 243 aa)
- TapT, tRNA-U47 aminocarboxypropyltransferase TapT (COG1187; EC:2.5.1.25): NPRO_21840 (BBO24589.1, 261 aa)
- TrmR, tRNA 5-hydroxyU34 O-methylase TrmR/YrrM (COG4122; EC 2.1.1.-): NPRO_06280 (BBO23033.1, 212 aa), NPRO_24670 (BBO24872.1, 225 aa)
- TruA, tRNA-U38,U39,U40 pseudouridine synthase TruA (COG0101; EC 5.4.99.12): NPRO_02280 (BBO22633.1, 232 aa)
- TruB, tRNA-U55 pseudouridine synthase TruB (COG0130; EC 5.4.99.25): NPRO_05060 (BBO22911.1, 287 aa)
Not found in this genome: MiaE (COG4445), TcdA (COG1179), Bud32 (COG3642), Pcc1 (COG2892), TrmB (COG0220), MnmC (COG4121), CCA1 (COG1746), Cgi121 (COG1617), Gcd14 (COG2519), Pus10 (COG1258), SEN2 (COG1676), SelU (COG2603), SpoU (COG0566), TadA (COG0590), Tan1 (COG1818), Thg1 (COG4021), TiaS (COG1571), TmcA (COG1444), TmcAL (COG1323), Trl1 (COG5324), Trm4 (COG0144), Trm5 (COG2520), Trm7 (COG0293), TrmA (COG2265), TrmJ (COG0565), CmoB (COG0500), TrmK (COG2384), TrmL (COG0219), TrmN6 (COG4123), TrmO (COG1720), TrmY (COG1901), Trm1 (COG1867), Trm10 (COG2419), Trm14 (COG0116), TruD (COG0585), Tyw1 (COG0731), Tyw3 (COG1590),  (COG2117)

Pathway or system: tRNA modification.
